Organism: Amycolatopsis thailandensis. Proteins placed by automatic annotation (unreviewed entries).

Sub-pathway: iminoaspartate from L-aspartate (oxidase route)
Step 1 of 1: L-aspartate oxidase (EC 1.4.3.16). Genes: CFP71_36700 (A0A229RIU6)
  L-aspartate + O2 = iminosuccinate + H2O2 [RHEA:25876]

Sub-pathway: nicotinate D-ribonucleotide from nicotinate
Step 1 of 1: nicotinate phosphoribosyltransferase (EC 6.3.4.21). Genes: CFP71_31700 (A0A229RQ76)
  5-phospho-alpha-D-ribose 1-diphosphate + nicotinate + ATP + H2O = nicotinate beta-D-ribonucleotide + ADP + phosphate + diphosphate [RHEA:36163]

Sub-pathway: quinolinate from L-kynurenine
Step 2 of 3: kynureninase (EC 3.7.1.3). Genes: kynU (CFP71_40820, A0A229RBW6)
  L-kynurenine + H2O = anthranilate + L-alanine + H(+) [RHEA:16813]
  3-hydroxy-L-kynurenine + H2O = 3-hydroxyanthranilate + L-alanine + H(+) [RHEA:25143]

Sub-pathway: quinolinate from iminoaspartate
Step 1 of 1: quinolinate synthase (EC 2.5.1.72). Genes: nadA (CFP71_36705, A0A229RIR2)
  iminosuccinate + dihydroxyacetone phosphate = quinolinate + phosphate + 2 H2O + H(+) [RHEA:25888]

Sub-pathway: nicotinate D-ribonucleotide from quinolinate
Step 1 of 1: nicotinate-nucleotide diphosphorylase (carboxylating) (EC 2.4.2.19). Genes: CFP71_36695 (A0A229RIR9)
  nicotinate beta-D-ribonucleotide + CO2 + diphosphate = quinolinate + 5-phospho-alpha-D-ribose 1-diphosphate + 2 H(+) [RHEA:12733]

Sub-pathway: deamido-NAD(+) from nicotinate D-ribonucleotide
Step 1 of 1: nicotinate-nucleotide adenylyltransferase (EC 2.7.7.18). Genes: nadD (CFP71_31355, A0A229RQJ5)
  nicotinate beta-D-ribonucleotide + ATP + H(+) = deamido-NAD(+) + diphosphate [RHEA:22860]

Sub-pathway: NAD(+) from deamido-NAD(+) (L-Gln route)
Step 1 of 1: NAD(+) synthase (glutamine-hydrolyzing) (EC 6.3.5.1). Genes: nadE (CFP71_15215, A0A229SB37)
  deamido-NAD(+) + L-glutamine + ATP + H2O = L-glutamate + AMP + diphosphate + NAD(+) + H(+) [RHEA:24384]

Pathway: NAD(+) biosynthesis (cofactor biosynthesis) in Amycolatopsis thailandensis.
